A KEGG organism pathway
Organism: Beta proteobacterium CB (Prokaryotes > Bacteria > Betaproteobacteria > unclassified Betaproteobacteria)
Projected from a reference pathway through KEGG orthologs, so not all of it need apply to this organism.
Only part of this genome's gene assignments is listed here.

[Reaction sequence 1]
1) Pantothenate => D-4'-Phosphopantothenate. ATP + Pantothenate <=> ADP + D-4'-Phosphopantothenate (R03018, EC 2.7.1.33). Catalysed by type III pantothenate kinase: D521_1966.
2) D-4'-Phosphopantothenate => (R)-4'-Phosphopantothenoyl-L-cysteine. CTP + D-4'-Phosphopantothenate + L-Cysteine <=> CMP + Diphosphate + (R)-4'-Phosphopantothenoyl-L-cysteine (R04231, EC 6.3.2.5). Catalysed by phosphopantothenoylcysteine decarboxylase / phosphopantothenate---cysteine ligase: D521_1727.
3) (R)-4'-Phosphopantothenoyl-L-cysteine => Pantetheine 4'-phosphate. (R)-4'-Phosphopantothenoyl-L-cysteine <=> Pantetheine 4'-phosphate + CO2 (R03269, EC 4.1.1.36). Catalysed by phosphopantothenoylcysteine decarboxylase / phosphopantothenate---cysteine ligase: D521_1727.
4) Pantetheine 4'-phosphate <=> Dephospho-CoA. ATP + Pantetheine 4'-phosphate <=> Diphosphate + Dephospho-CoA (R03035, EC 2.7.7.3). Catalysed by pantetheine-phosphate adenylyltransferase: coaD (D521_1921).
5) Dephospho-CoA => CoA. ATP + Dephospho-CoA <=> ADP + CoA (R00130, EC 2.7.1.24). Catalysed by dephospho-CoA kinase: D521_0184.

[Reaction sequence 2 (genes listed for only part of it)]
1) L-Valine <=> 3-Methyl-2-oxobutanoic acid. L-Valine + 2-Oxoglutarate <=> 3-Methyl-2-oxobutanoic acid + L-Glutamate (R01214, EC 2.6.1.42). Catalysed by branched-chain amino acid aminotransferase: D521_1813.
2) 3-Methyl-2-oxobutanoic acid => 2-Dehydropantoate. 5,10-Methylenetetrahydrofolate + 3-Methyl-2-oxobutanoic acid + H2O <=> Tetrahydrofolate + 2-Dehydropantoate (R01226, EC 2.1.2.11). Catalysed by 3-methyl-2-oxobutanoate hydroxymethyltransferase: D521_1749.
3) 2-Dehydropantoate <=> (R)-Pantoate. Reaction R02472.
4) New starting compound: L-Aspartate => beta-Alanine. Reaction R00489.
5) (R)-Pantoate + beta-Alanine => Pantothenate. ATP + (R)-Pantoate + beta-Alanine <=> AMP + Diphosphate + Pantothenate (R02473, EC 6.3.2.1). Catalysed by pantoate--beta-alanine ligase: panC (D521_0511).

[Further reactions]
CoA + Apo-[acyl-carrier protein] => Acyl-carrier protein + Adenosine 3',5'-bisphosphate. CoA + Apo-[acyl-carrier protein] <=> Adenosine 3',5'-bisphosphate + Acyl-carrier protein (R01625, EC 2.7.8.7). Catalysed by holo-[acyl-carrier protein] synthase: acpS (D521_1416).
Pyruvate => (S)-2-Acetolactate. (S)-2-Acetolactate + CO2 <=> 2 Pyruvate (R00226, EC 2.2.1.6). Catalysed by acetolactate synthase I/II/III large subunit: D521_0323, D521_0733; acetolactate synthase I/III small subunit: ilvH (D521_0734).
(S)-2-Acetolactate => (R)-2,3-Dihydroxy-3-methylbutanoate. (R)-2,3-Dihydroxy-3-methylbutanoate + NADP+ <=> (S)-2-Acetolactate + NADPH + H+ (R04439, EC 1.1.1.86). Catalysed by ketol-acid reductoisomerase: D521_0735.
(R)-2,3-Dihydroxy-3-methylbutanoate => 3-Methyl-2-oxobutanoic acid. (R)-2,3-Dihydroxy-3-methylbutanoate <=> 3-Methyl-2-oxobutanoic acid + H2O (R04441, EC 4.2.1.9). Catalysed by dihydroxy-acid dehydratase: D521_0544.
Pantetheine => Pantetheine 4'-phosphate. ATP + Pantetheine <=> ADP + Pantetheine 4'-phosphate (R02971, EC 2.7.1.33). Catalysed by type III pantothenate kinase: D521_1966.
N-((R)-Pantothenoyl)-L-cysteine => (R)-4'-Phosphopantothenoyl-L-cysteine. ATP + N-((R)-Pantothenoyl)-L-cysteine <=> ADP + (R)-4'-Phosphopantothenoyl-L-cysteine (R04391, EC 2.7.1.33). Catalysed by type III pantothenate kinase: D521_1966.

This pathway is Pantothenate and CoA biosynthesis - Beta proteobacterium CB.
KEGG pathway bprc00770
Class: Metabolism > Metabolism of cofactors and vitamins

[Modules complete in this genome]
Valine/isoleucine biosynthesis, pyruvate => valine / 2-oxobutanoate => isoleucine (M00019)
Coenzyme A biosynthesis, pantothenate => CoA (M00120)
